Organism: Marchantia polymorpha
Source: MapMan bin assignment (PLAZA 5.0)

Genes assigned to this bin (1):
- Mapoly0019s0015

MapMan bin: Protein homeostasis > ubiquitin-proteasome system > 26S proteasome > 20S core particle > beta-type components > component beta type-6
Identifier: 19.2.5.1.2.6
Parent bin: Protein homeostasis > ubiquitin-proteasome system > 26S proteasome > 20S core particle > beta-type components
